Organism: Allium sativum
Source: MapMan bin assignment (PLAZA 5.0)

Genes assigned to this bin (2):
- Asa0G01438
- Asa5G00123

MapMan bin: Phytohormone action > brassinosteroid > perception and signal transduction > scaffold protein (TTL)
Identifier: 11.3.2.5
Parent bin: Phytohormone action > brassinosteroid > perception and signal transduction
